# Vesicle trafficking > post-Golgi trafficking > vesicle tethering > RAB-GTPase guanyl-nucleotide exchange > RAB-H1 GTPase nucleotide exchange factor (LOT)

Organism: Oryza sativa ssp. japonica
Source: MapMan bin assignment (PLAZA 5.0)

Genes assigned to this bin (1):
- LOC4341539 (uncharacterized LOC4341539)

Identifier: 22.3.4.3.1
Parent bin: Vesicle trafficking > post-Golgi trafficking > vesicle tethering > RAB-GTPase guanyl-nucleotide exchange
